AMP biosynthesis via salvage pathway in Candidatus Hamiltonella defensa 5AT (Acyrthosiphon pisum)

Class: Purine metabolism. Proteins placed by automatic annotation (unreviewed entries).

Sub-pathway: AMP from adenine
Step 1 of 1: adenine phosphoribosyltransferase (EC 2.4.2.7). Genes: apt (HDEF_2086, C4K7V9)
  AMP + diphosphate = 5-phospho-alpha-D-ribose 1-diphosphate + adenine [RHEA:16609]
